Isopentenyl diphosphate biosynthesis via mevalonate pathway in Salix dunnii

Class: Isoprenoid biosynthesis. Proteins placed by automatic annotation (unreviewed entries).

Sub-pathway: isopentenyl diphosphate from (R)-mevalonate
Step 1 of 3: mevalonate kinase (EC 2.7.1.36). Genes: SADUNF_Sadunf13G0020500 (A0A835JIM0)
  (R)-mevalonate + ATP = (R)-5-phosphomevalonate + ADP + H(+) [RHEA:17065]
